Clusters of the STRING functional association network
Organism: Sorghum bicolor

GGL domain, and Pentatricopeptide repeat-containing protein At4g14850-like, plant: A0A1B6PA61, A0A1B6QGR1, A0A1B6QGR6, A0A1W0VUY0, A0A1W0W2H7, A0A1W0W7D9, A0A1Z5R6M3, A0A1Z5R8B6, C5WWG0_SORBI, C5WWH1_SORBI, C5XP44_SORBI, C5YL91_SORBI, C5YLU2_SORBI, C5Z4A5_SORBI, C5Z8R3_SORBI
Chloroplast RNA modification, and E motif: A0A1B6QGR1, A0A1B6QGR6, C5WWG0_SORBI, C5YL91_SORBI, C5Z8R3_SORBI
Mixed, incl. GGL domain, and Primary amine oxidase activity: A0A1W0VUY0, A0A1W0W7D9, C5XP44_SORBI, C5YLU2_SORBI, C5Z4A5_SORBI
Mostly uncharacterized, incl. Pentatricopeptide repeat-containing protein BIR6-like, and Phosphoglycerate dehydrogenase activity: A0A1B6QI15, A0A1W0VWS1, A0A1W0VXX3, A0A1W0W070, A0A1W0W6Z5, A0A1Z5R3W7, A0A1Z5R7Y1, C5XGE1_SORBI, C5XIL0_SORBI, C5XJD2_SORBI, C5XPI2_SORBI, C5YLI2_SORBI
Mixed, incl. Pentatricopeptide repeat-containing protein BIR6-like, and Mitochondrial RNA modification: A0A1W0VWS1, A0A1W0W070, A0A1W0W6Z5, C5XIL0_SORBI, C5XJD2_SORBI, C5XPI2_SORBI, C5YLI2_SORBI
Mixed, incl. Phosphoglycerate dehydrogenase activity, and Myosin N-terminal SH3-like domain: A0A1B6QI15, A0A1W0VXX3, A0A1Z5R3W7, A0A1Z5R7Y1, C5XGE1_SORBI
DYW domain, and Domain in FBox and BRCT domain containing plant proteins: A0A1B6QCF8, A0A1B6QD37, A0A1Z5RG54, C5Y0Z8_SORBI, C5YSA1_SORBI
Mostly uncharacterized, incl. SWIM zinc finger, and Pentatricopeptide repeat-containing protein PPR5-like: A0A194YJX5, A0A1B6PLL7, A0A1B6QFZ4, A0A1W0VXE9, A0A1Z5RDY9, A0A1Z5RL11, C5WMC4_SORBI, C5WP82_SORBI, C5XJ67_SORBI, C5XJP0_SORBI, C5YK11_SORBI, C5Z4J9_SORBI
Mixed, incl. Pentatricopeptide repeat-containing protein PPR5-like, and Acyl-coenzyme A thioesterase 13: A0A194YJX5, A0A1B6PLL7, A0A1B6QFZ4, A0A1W0VXE9, C5XJ67_SORBI, C5XJP0_SORBI
Endopeptidase Clp complex, and Clp ATPase, C-terminal: A0A194YH16, A0A194YPE6, A0A194YQF1, A0A1B6P9X3, A0A1B6PCG3, A0A1B6PM68, A0A1B6Q2L3, A0A1B6QL72, A0A1B6QNN4, A0A1Z5S9T7, clpP, C5WMG5_SORBI, C5WQL6_SORBI, C5WQY5_SORBI, C5WWH8_SORBI, C5XEL5_SORBI, C5XEN9_SORBI, C5XH66_SORBI, C5XLB5_SORBI, C5XV47_SORBI, C5XY66_SORBI, C5YF84_SORBI, C5YGA4_SORBI, C5YL74_SORBI, C5YLH6_SORBI, C5YWZ8_SORBI
Mixed, incl. Morc, S5 domain 2-like, and Pentatricopeptide repeat-containing protein At4g14850-like, plant: A0A194YK73, A0A1B6QA76, A0A1B6QHH8, A0A1W0VSW8, A0A1W0VUV2, A0A1W0W2X8, A0A1Z5RN69, C5X201_SORBI, C5XGZ8_SORBI, C5XHZ2_SORBI, C5XLR2_SORBI, C5XR38_SORBI, C5XT71_SORBI, C5XUZ8_SORBI, C5XZ98_SORBI, C5Z2S9_SORBI, C5Z5R6_SORBI
Mostly uncharacterized, incl. Morc, S5 domain 2-like, and Domain of unknown function DUF3444: A0A194YK73, A0A1B6QHH8, A0A1W0VSW8, A0A1Z5RN69, C5X201_SORBI, C5XGZ8_SORBI, C5XLR2_SORBI, C5XT71_SORBI, C5XUZ8_SORBI, C5XZ98_SORBI, C5Z2S9_SORBI
PPR repeat, and Pentatricopeptide repeat-containing protein At4g14850-like, plant: A0A1Z5RN69, C5X201_SORBI, C5XLR2_SORBI, C5XUZ8_SORBI, C5XZ98_SORBI, C5Z2S9_SORBI
Mixed, incl. Morc, S5 domain 2-like, and Domain of unknown function DUF3444: A0A194YK73, A0A1B6QHH8, A0A1W0VSW8, C5XGZ8_SORBI, C5XT71_SORBI
Endopeptidase Clp complex, and Clp protease, ATP-binding subunit ClpX: A0A194YH16, A0A194YPE6, A0A194YQF1, A0A1B6P9X3, A0A1B6PM68, A0A1B6QL72, A0A1B6QNN4, A0A1Z5S9T7, clpP, C5WMG5_SORBI, C5WQL6_SORBI, C5WQY5_SORBI, C5WWH8_SORBI, C5XEN9_SORBI, C5XH66_SORBI, C5XLB5_SORBI, C5XV47_SORBI, C5XY66_SORBI, C5YL74_SORBI, C5YLH6_SORBI, C5YWZ8_SORBI
Mitochondrial mRNA modification, and Pentatricopeptide repeat-containing protein At4g14850-like, plant: A0A1B6QA76, A0A1W0VUV2, A0A1W0W2X8, C5XHZ2_SORBI, C5Z5R6_SORBI
Mixed, incl. Mitochondria-nucleus signaling pathway, and DYW domain: A0A1B6Q153, A0A1W0VYM3, C5WRN2_SORBI, C5XAI7_SORBI, C5Z5U0_SORBI
DYW domain, and 6-phosphofructo-2-kinase activity: A0A194YI52, A0A1B6P7X3, A0A1B6PB50, A0A1B6QJ33, A0A1Z5RIE3, C5WU11_SORBI, C5WX84_SORBI, C5XF76_SORBI, C5XU50_SORBI, C5Y326_SORBI, C5YAS5_SORBI, C5YCH1_SORBI, C5YIP0_SORBI
6-phosphofructo-2-kinase activity, and Cytidine to uridine editing: A0A194YI52, A0A1Z5RIE3, C5WX84_SORBI, C5XF76_SORBI, C5YIP0_SORBI
Endopeptidase Clp complex, and Clp protease, ATP-binding subunit ClpX: A0A194YH16, A0A194YPE6, A0A194YQF1, A0A1B6P9X3, A0A1B6QL72, A0A1Z5S9T7, clpP, C5WMG5_SORBI, C5WQL6_SORBI, C5WQY5_SORBI, C5XH66_SORBI, C5XLB5_SORBI, C5XV47_SORBI, C5XY66_SORBI, C5YL74_SORBI, C5YWZ8_SORBI
Endopeptidase Clp complex: A0A194YH16, A0A194YQF1, A0A1B6QL72, A0A1Z5S9T7, clpP, C5WMG5_SORBI, C5WQL6_SORBI, C5XH66_SORBI, C5XLB5_SORBI, C5YWZ8_SORBI
Mixed, incl. K Homology domain, type 1 superfamily, and KSRP (KHSRP) binds and destabilizes mRNA: A0A194YH76, A0A194YHB0, A0A194YMC4, A0A194YRG9, A0A194YRJ4, A0A1B6PEQ0, A0A1B6PEU9, A0A1B6PGA3, A0A1B6PHI9, A0A1B6PLL2, A0A1B6PPI1, A0A1B6PST9, A0A1B6Q6C9, A0A1B6QB33, A0A1B6QDW2, A0A1B6QFD7, A0A1B6QGY8, A0A1B6QQJ8, A0A1W0VV84, A0A1W0VZ53, A0A1W0VZU0, A0A1Z5RAK7, A0A1Z5RD07, A0A1Z5REV2, A0A1Z5SBS6, C5WNT2_SORBI, C5WV64_SORBI, C5WY50_SORBI, C5X6U9_SORBI, C5X6Y3_SORBI, C5XA80_SORBI, C5XDG1_SORBI, C5XEN5_SORBI, C5XGF6_SORBI, C5XLV6_SORBI, C5XN48_SORBI, C5XN89_SORBI, C5XYG2_SORBI, C5XZS7_SORBI, C5YA90_SORBI, C5YLK3_SORBI, C5YZU7_SORBI, C5Z1E9_SORBI, C5Z3M9_SORBI, C5Z5J5_SORBI, C5Z8C2_SORBI
Mixed, incl. K Homology domain, type 1 superfamily, and Methyltransferase domain: A0A194YH76, A0A194YMC4, A0A194YRG9, A0A194YRJ4, A0A1B6PEQ0, A0A1B6PEU9, A0A1B6PGA3, A0A1B6PHI9, A0A1B6PLL2, A0A1B6QDW2, A0A1B6QFD7, A0A1B6QGY8, A0A1B6QQJ8, A0A1W0VV84, A0A1W0VZ53, A0A1W0VZU0, A0A1Z5RAK7, A0A1Z5RD07, A0A1Z5REV2, A0A1Z5SBS6, C5WNT2_SORBI, C5X6Y3_SORBI, C5XDG1_SORBI, C5XEN5_SORBI, C5XGF6_SORBI, C5XLV6_SORBI, C5XN48_SORBI, C5XN89_SORBI, C5XYG2_SORBI, C5XZS7_SORBI, C5YA90_SORBI, C5YLK3_SORBI, C5YZU7_SORBI, C5Z5J5_SORBI, C5Z8C2_SORBI
Mixed, incl. KSRP (KHSRP) binds and destabilizes mRNA, and Negative regulation of short-day photoperiodism, flowering: A0A194YH76, A0A194YMC4, A0A194YRG9, A0A1B6PEQ0, A0A1B6PEU9, A0A1B6PHI9, A0A1B6PLL2, A0A1B6QFD7, A0A1B6QGY8, A0A1W0VV84, A0A1W0VZ53, A0A1Z5SBS6, C5X6Y3_SORBI, C5XDG1_SORBI, C5XEN5_SORBI, C5XLV6_SORBI, C5XN89_SORBI, C5XYG2_SORBI, C5YA90_SORBI, C5YLK3_SORBI, C5YZU7_SORBI, C5Z5J5_SORBI, C5Z8C2_SORBI
Negative regulation of short-day photoperiodism, flowering, and KSRP (KHSRP) binds and destabilizes mRNA: A0A194YMC4, A0A1B6PEU9, A0A1B6PLL2, A0A1B6QGY8, A0A1W0VV84, A0A1W0VZ53, A0A1Z5SBS6, C5X6Y3_SORBI, C5XDG1_SORBI, C5XEN5_SORBI, C5XN89_SORBI, C5XYG2_SORBI, C5YA90_SORBI, C5YLK3_SORBI, C5YZU7_SORBI, C5Z8C2_SORBI
KSRP (KHSRP) binds and destabilizes mRNA, and Negative regulation of short-day photoperiodism, flowering: A0A194YMC4, A0A1B6PEU9, A0A1B6QGY8, A0A1W0VV84, A0A1W0VZ53, C5XYG2_SORBI
STAR protein, homodimerisation region: C5X6Y3_SORBI, C5XDG1_SORBI, C5XEN5_SORBI, C5XN89_SORBI, C5YZU7_SORBI, C5Z8C2_SORBI
Clp protease: A0A194YH16, A0A1Z5S9T7, clpP, C5XH66_SORBI, C5YWZ8_SORBI
Mixed, incl. Homeobox-leucine zipper protein, class I, plant, and Regulation of defense response to virus: A0A194YH76, A0A194YRG9, A0A1B6PEQ0, A0A1B6PHI9, C5XLV6_SORBI, C5Z5J5_SORBI
Mixed, incl. Methyltransferase domain, and Protein strawberry notch: A0A194YRJ4, A0A1B6PGA3, A0A1B6QDW2, A0A1B6QQJ8, A0A1W0VZU0, A0A1Z5RAK7, A0A1Z5RD07, A0A1Z5REV2, C5WNT2_SORBI, C5XGF6_SORBI, C5XN48_SORBI, C5XZS7_SORBI
Methyltransferase domain, and STAR protein, homodimerisation region: A0A1W0VZU0, A0A1Z5RAK7, C5WNT2_SORBI, C5XN48_SORBI, C5XZS7_SORBI
Protein strawberry notch, and ING family: A0A1B6PGA3, A0A1B6QQJ8, A0A1Z5RD07, A0A1Z5REV2, C5XGF6_SORBI
Mixed, incl. Putative zinc finger in N-recognin (UBR box), and Microgametogenesis: A0A194YHB0, A0A1B6PPI1, A0A1B6PST9, A0A1B6Q6C9, A0A1B6QB33, C5WV64_SORBI, C5WY50_SORBI, C5X6U9_SORBI, C5XA80_SORBI, C5Z1E9_SORBI, C5Z3M9_SORBI
Mixed, incl. Putative zinc finger in N-recognin (UBR box), and Negative regulation of short-day photoperiodism, flowering: A0A1B6Q6C9, C5WV64_SORBI, C5WY50_SORBI, C5XA80_SORBI, C5Z1E9_SORBI, C5Z3M9_SORBI
Phagocytic vesicle, and Isopenicillin N synthase-like superfamily: A0A194YRL9, A0A1B6P9X1, A0A1B6PA77, A0A1B6Q315, A0A1W0VX97, C5Y6R9_SORBI
Mixed, incl. AN1-like Zinc finger, and NADH dehydrogenase complex: A0A194YIV9, A0A194YQ03, A0A1B6P6W9, A0A1B6PDL7, A0A1W0W739, A0A1W0W773, A0A1Z5S6N2, A0A1Z5S6Q8, C5WLX9_SORBI, C5WPJ3_SORBI, C5WT22_SORBI, C5WUI4_SORBI, C5WZN7_SORBI, C5X3V8_SORBI, C5X461_SORBI, C5XGA0_SORBI, C5XJC6_SORBI, C5YGR9_SORBI, C5YIU5_SORBI, C5YYQ1_SORBI, C5Z195_SORBI, C5Z8S2_SORBI, C5Z977_SORBI
Mixed, incl. AN1-like Zinc finger, and HNH endonuclease: A0A194YIV9, A0A1W0W739, A0A1Z5S6N2, C5WUI4_SORBI, C5WZN7_SORBI, C5X3V8_SORBI, C5X461_SORBI, C5XJC6_SORBI, C5YIU5_SORBI, C5YYQ1_SORBI, C5Z8S2_SORBI, C5Z977_SORBI
Mixed, incl. AN1-like Zinc finger, and HNH endonuclease: A0A1W0W739, A0A1Z5S6N2, C5WZN7_SORBI, C5X3V8_SORBI, C5X461_SORBI
Mixed, incl. Protein of unknown function DUF1118, and NADH-ubiquinone reductase complex 1 MLRQ subunit: A0A1B6P6W9, A0A1B6PDL7, A0A1W0W773, A0A1Z5S6Q8, C5WLX9_SORBI, C5WT22_SORBI, C5YGR9_SORBI, C5Z195_SORBI
Mixed, incl. CRAL-TRIO lipid binding domain, and Regulation of ketone biosynthetic process: A0A194YGL3, A0A194YMH9, A0A194YSQ9, A0A1B6P9R4, A0A1B6PCG4, A0A1B6Q4M4, A0A1B6Q5K8, A0A1B6QF10, A0A1B6QIC6, A0A1B6QM64, A0A1B6QND3, A0A1B6QPY4, A0A1B6QQ76, A0A1W0W106, A0A1W0W3K0, A0A1Z5R5F6, A0A1Z5R6D2, A0A1Z5RDF6, A0A1Z5RL78, A0A1Z5RMT9, A0A1Z5RPL8, A0A1Z5S594, A0A1Z5S7H4, A0A1Z5SBR2, C5WSQ5_SORBI, C5WSV8_SORBI, C5WV14_SORBI, C5WW24_SORBI, C5WXV8_SORBI, C5X0E5_SORBI, C5X3S2_SORBI, C5X7H6_SORBI, C5X8V6_SORBI, C5XCA9_SORBI, C5XGZ2_SORBI, C5XGZ4_SORBI, C5XHU1_SORBI, C5XLT2_SORBI, C5XPE7_SORBI, C5XRF6_SORBI, C5XTL3_SORBI, C5XYP7_SORBI, C5Y1C2_SORBI, C5Y3H8_SORBI, C5YB79_SORBI, C5YJA5_SORBI, C5YJX2_SORBI, C5YL11_SORBI, C5YS50_SORBI, C5YUD6_SORBI, C5YVC5_SORBI, C5YW82_SORBI, C5YY77_SORBI, C5YZK8_SORBI, C5Z7R9_SORBI
